EMBL GEMs Mesorhizobium australicum B5P: Pentose and glucuronate interconversions
Organism: Mesorhizobium australicum B5P
3 reactions and 2 genes.
The model file names no subsystems; reactions are grouped by the subsystem or pathway that their identifiers have in BiGG, VMH, KEGG or MetaCyc, so a group may be only a fragment of its pathway.

- H+ [extracellular space] + Ribitol [extracellular space] → H+ [cytosol] + Ribitol [cytosol]. Ribitol transport in via proton symporter, no gene assigned.
- Nicotinamide adenine dinucleotide + Ribitol ⇌ H+ + Nicotinamide adenine dinucleotide - reduced + D-Ribulose in the cytosol. Ribitol dehydrogenase (EC 1.1.1.56), encoded by WP_085466303.1.
- ATP + D-Ribulose → ADP + H+ + D-Ribulose 5-phosphate in the cytosol. RBK Dr (EC 2.7.1.16, 2.7.1.47), encoded by WP_085464122.1.

Genes: WP_085464122.1, WP_085466303.1